7,8-dihydroneopterin triphosphate biosynthesis in Shewanella aestuarii

Class: Cofactor biosynthesis. Proteins placed by automatic annotation (unreviewed entries).

Sub-pathway: 7,8-dihydroneopterin triphosphate from GTP
Step 1 of 1: GTP cyclohydrolase I (EC 3.5.4.16). Genes: folE (HBH39_01160, A0A6G9QFE3), folE (HBH39_03540, A0A6G9QNF3)
  GTP + H2O = 7,8-dihydroneopterin 3'-triphosphate + formate + H(+) [RHEA:17473]
